# Porphyrin metabolism - Marinobacter similis
KEGG pathway msx00860
Organism: Marinobacter similis (Prokaryotes > Bacteria > other Gammaproteobacteria > Marinobacter)
Projected from a reference pathway through KEGG orthologs, so not all of it need apply to this organism.
Class: Metabolism > Metabolism of cofactors and vitamins

Heme biosynthesis, plants and bacteria, glutamate => heme (module M00121, partly present)
(1) L-Glutamate => L-Glutamyl-tRNA(Glu). Reaction R05578. No gene is listed for this step.
(2) L-Glutamyl-tRNA(Glu) => (S)-4-Amino-5-oxopentanoate. L-Glutamyl-tRNA(Glu) + NADPH + H+ <=> (S)-4-Amino-5-oxopentanoate + tRNA(Glu) + NADP+ (R04109, EC 1.2.1.70). Catalysed by glutamyl-tRNA reductase: AU14_09225.
(3) (S)-4-Amino-5-oxopentanoate => 5-Aminolevulinate. Reaction R02272. No gene is listed for this step.
(4) 5-Aminolevulinate => Porphobilinogen. 2 5-Aminolevulinate <=> Porphobilinogen + 2 H2O (R00036, EC 4.2.1.24). Catalysed by porphobilinogen synthase: AU14_08175.
(5) Porphobilinogen => Hydroxymethylbilane. Reaction R00084. No gene is listed for this step.
(6) Hydroxymethylbilane => Uroporphyrinogen III. Reaction R03165. No gene is listed for this step.
(7) Uroporphyrinogen III => Coproporphyrinogen III. Reaction R03197. No gene is listed for this step.
(8) Coproporphyrinogen III => Protoporphyrinogen IX. Coproporphyrinogen III + 2 S-Adenosyl-L-methionine <=> Protoporphyrinogen IX + 2 CO2 + 2 L-Methionine + 2 5'-Deoxyadenosine (R06895, EC 1.3.98.3). Catalysed by oxygen-independent coproporphyrinogen III oxidase: AU14_15160.
(9) Protoporphyrinogen IX => Protoporphyrin. Protoporphyrinogen IX + 3 Acceptor <=> Protoporphyrin + 3 Reduced acceptor (R12605, EC 1.3.99.-). Catalysed by protoporphyrinogen IX oxidase: AU14_11990.
(10) Protoporphyrin => Heme. Protoporphyrin + Fe2+ <=> Heme + 2 H+ (R00310, EC 4.98.1.1). Catalysed by protoporphyrin/coproporphyrin ferrochelatase: hemH (AU14_01695).

Siroheme biosynthesis, glutamyl-tRNA => siroheme (module M00846, partly present)
(1) L-Glutamyl-tRNA(Glu) => (S)-4-Amino-5-oxopentanoate. Reaction R04109 (AU14_09225), as in step 2 of module M00121.
(2) (S)-4-Amino-5-oxopentanoate => 5-Aminolevulinate. Reaction R02272. No gene is listed for this step.
(3) 5-Aminolevulinate => Porphobilinogen. Reaction R00036 (AU14_08175), as in step 4 of module M00121.
(4) Porphobilinogen => Hydroxymethylbilane. Reaction R00084. No gene is listed for this step.
(5) Hydroxymethylbilane => Uroporphyrinogen III. Reaction R03165. No gene is listed for this step.
(6) Uroporphyrinogen III => Precorrin 2. 2 S-Adenosyl-L-methionine + Uroporphyrinogen III <=> 2 S-Adenosyl-L-homocysteine + Precorrin 2 (R03194, EC 2.1.1.107). Catalysed by uroporphyrin-III C-methyltransferase / precorrin-2 dehydrogenase / sirohydrochlorin ferrochelatase: AU14_01520.
(7) Precorrin 2 => Sirohydrochlorin. Precorrin 2 + NAD+ <=> Sirohydrochlorin + NADH + H+ (R03947, EC 1.3.1.76). Catalysed by uroporphyrin-III C-methyltransferase / precorrin-2 dehydrogenase / sirohydrochlorin ferrochelatase: AU14_01520.
(8) Sirohydrochlorin => Siroheme. Siroheme + 2 H+ <=> Fe2+ + Sirohydrochlorin (R02864, EC 4.99.1.4). Catalysed by uroporphyrin-III C-methyltransferase / precorrin-2 dehydrogenase / sirohydrochlorin ferrochelatase: AU14_01520.

Further reactions
* Sirohydrochlorin => Cobalt-sirohydrochlorin. Sirohydrochlorin + Cobalt ion <=> Cobalt-sirohydrochlorin + 2 H+ (R05807, EC 4.99.1.3). Catalysed by sirohydrochlorin cobaltochelatase: AU14_03040.
* Cob(II)yrinate a,c diamide => Adenosyl cobyrinate a,c diamide. 2 ATP + 2 Cob(II)yrinate a,c diamide + [Reduced NADPH---hemoprotein reductase] <=> 2 Triphosphate + 2 Adenosyl cobyrinate a,c diamide + [Oxidized NADPH---hemoprotein reductase] (R12184, EC 2.5.1.17). Catalysed by cob(I)alamin adenosyltransferase: AU14_16980.
* Coproporphyrin III => Fe-coproporphyrin III. Fe-coproporphyrin III + 2 H+ <=> Coproporphyrin III + Fe2+ (R11329, EC 4.99.1.9). Catalysed by protoporphyrin/coproporphyrin ferrochelatase: hemH.
* Cob(I)yrinate a,c diamide => Adenosyl cobyrinate a,c diamide. Cob(I)yrinate a,c diamide + ATP <=> Adenosyl cobyrinate a,c diamide + Triphosphate (R05220, EC 2.5.1.17). Catalysed by cob(I)alamin adenosyltransferase: AU14_16980.
* Fe2+ => Fe3+. Oxygen + 4 Fe2+ + 4 H+ <=> 4 Fe3+ + 2 H2O (R00078, EC 1.16.3.1). Catalysed by bacterioferritin: AU14_11300.
* Cob(I)alamin => Cobamide coenzyme. ATP + Cob(I)alamin <=> Triphosphate + Cobamide coenzyme (R01492, EC 2.5.1.17). Catalysed by cob(I)alamin adenosyltransferase: AU14_16980.
* Cobinamide => Adenosyl cobinamide. ATP + Cobinamide <=> Triphosphate + Adenosyl cobinamide (R07268, EC 2.5.1.17). Catalysed by cob(I)alamin adenosyltransferase: AU14_16980.
